MapMan bin: Redox homeostasis > controlled reactive oxygen generation > xanthine dehydrogenase
Species: Utricularia gibba
Database: MapMan bin assignment (PLAZA 5.0)
Identifier: 10.1.2
Parent bin: Redox homeostasis > controlled reactive oxygen generation

Genes assigned to this bin (1):
- unitig_90.g27489
